A KEGG organism pathway
Organism: Podospora pseudopauciseta (Eukaryotes > Fungi > Ascomycetes > Sordariomycetes)
Derived from the reference map by orthology, which does not show that the pathway is active here.
Only part of this genome's gene assignments is listed here.

[Reaction sequence 1]
Step 1: 2-Oxoglutarate + Enzyme N6-(lipoyl)lysine => [Dihydrolipoyllysine-residue succinyltransferase] S-succinyldihydrolipoyllysine. 2-Oxoglutarate + Thiamin diphosphate <=> 3-Carboxy-1-hydroxypropyl-ThPP + CO2 (R00621, EC 1.2.4.2). Catalysed by 2-oxoglutarate dehydrogenase E1 component: KGD1 (QC763_605560). Then: 3-Carboxy-1-hydroxypropyl-ThPP + Enzyme N6-(lipoyl)lysine <=> [Dihydrolipoyllysine-residue succinyltransferase] S-succinyldihydrolipoyllysine + Thiamin diphosphate (R03316, EC 1.2.4.2). Catalysed by 2-oxoglutarate dehydrogenase E1 component: KGD1. Alternatively: 2-Oxoglutarate + Enzyme N6-(lipoyl)lysine <=> [Dihydrolipoyllysine-residue succinyltransferase] S-succinyldihydrolipoyllysine + CO2 (R01700, EC 1.2.4.2). Catalysed by 2-oxoglutarate dehydrogenase E1 component: KGD1.
Step 2: [Dihydrolipoyllysine-residue succinyltransferase] S-succinyldihydrolipoyllysine <=> Succinyl-CoA + Enzyme N6-(dihydrolipoyl)lysine. Succinyl-CoA + Enzyme N6-(dihydrolipoyl)lysine <=> CoA + [Dihydrolipoyllysine-residue succinyltransferase] S-succinyldihydrolipoyllysine (R02570, EC 2.3.1.61). Catalysed by 2-oxoglutarate dehydrogenase E2 component (dihydrolipoamide succinyltransferase): KGD2 (QC763_505370).
Step 3: Enzyme N6-(dihydrolipoyl)lysine <=> Enzyme N6-(lipoyl)lysine. Enzyme N6-(dihydrolipoyl)lysine + NAD+ <=> Enzyme N6-(lipoyl)lysine + NADH + H+ (R07618, EC 1.8.1.4). Catalysed by dihydrolipoyl dehydrogenase: LPD1 (QC763_505810).
Step 4: Succinyl-CoA <=> Succinate. GTP + Succinate + CoA <=> GDP + Orthophosphate + Succinyl-CoA (R00432, EC 6.2.1.4). Catalysed by succinyl-CoA synthetase alpha subunit: QC763_112650, LSC1 (QC763_204710); succinyl-CoA synthetase beta subunit: LSC2 (QC763_307700). Alternatively: ITP + Succinate + CoA <=> IDP + Orthophosphate + Succinyl-CoA (R00727, EC 6.2.1.4). Catalysed by succinyl-CoA synthetase alpha subunit: QC763_112650, LSC1; succinyl-CoA synthetase beta subunit: LSC2.
Step 5: Succinate <=> Fumarate. Quinone + Succinate <=> Hydroquinone + Fumarate (R02164, EC 1.3.5.1). Catalysed by succinate dehydrogenase (ubiquinone) flavoprotein subunit: SDH1 (QC763_109290); succinate dehydrogenase (ubiquinone) iron-sulfur subunit: SDH2 (QC763_108920); succinate dehydrogenase (ubiquinone) cytochrome b560 subunit: SDH3 (QC763_207010); succinate dehydrogenase (ubiquinone) membrane anchor subunit: SDH4 (QC763_103300).
Step 6: Fumarate <=> (S)-Malate. (S)-Malate <=> Fumarate + H2O (R01082, EC 4.2.1.2). Catalysed by fumarate hydratase, class II: FUM1 (QC763_119320).
Step 7: (S)-Malate <=> Oxaloacetate. (S)-Malate + NAD+ <=> Oxaloacetate + NADH + H+ (R00342, EC 1.1.1.37). Catalysed by malate dehydrogenase: QC763_710620.

[Reaction sequence 2]
Step 1: Oxaloacetate + Acetyl-CoA <=> Citrate. Citrate + CoA <=> Acetyl-CoA + H2O + Oxaloacetate (R00351, EC 2.3.3.5). Catalysed by 2-methylcitrate synthase: CIT3 (QC763_610000).
Step 2: Citrate <=> Isocitrate. Citrate <=> cis-Aconitate + H2O (R01325, EC 4.2.1.3). Catalysed by aconitate hydratase: ACO1 (QC763_505970). Then: Isocitrate <=> cis-Aconitate + H2O (R01900, EC 4.2.1.3). Catalysed by aconitate hydratase: ACO1. Alternatively: Citrate <=> Isocitrate (R01324, EC 4.2.1.3). Catalysed by aconitate hydratase: ACO1.
Step 3: Isocitrate => 2-Oxoglutarate. Isocitrate + NADP+ <=> Oxalosuccinate + NADPH + H+ (R01899, EC 1.1.1.42). Catalysed by isocitrate dehydrogenase: IDP2 (QC763_403040). Then: Oxalosuccinate <=> 2-Oxoglutarate + CO2 (R00268, EC 1.1.1.42). Catalysed by isocitrate dehydrogenase: IDP2. Alternatively: Isocitrate + NADP+ <=> 2-Oxoglutarate + CO2 + NADPH + H+ (R00267, EC 1.1.1.42). Catalysed by isocitrate dehydrogenase: IDP2. Alternatively: Isocitrate + NAD+ <=> 2-Oxoglutarate + CO2 + NADH + H+ (R00709, EC 1.1.1.41). Catalysed by isocitrate dehydrogenase (NAD+): IDH1 (QC763_105850), IDH2 (QC763_602730).

[Reaction sequence 3]
Step 1: Pyruvate + Thiamin diphosphate => 2-(alpha-Hydroxyethyl)thiamine diphosphate. Pyruvate + Thiamin diphosphate <=> 2-(alpha-Hydroxyethyl)thiamine diphosphate + CO2 (R00014, EC 1.2.4.1). Catalysed by pyruvate dehydrogenase E1 component subunit alpha: PDA1 (QC763_710050); pyruvate dehydrogenase E1 component subunit beta: PDB1 (QC763_115800).
Step 2: 2-(alpha-Hydroxyethyl)thiamine diphosphate + Enzyme N6-(lipoyl)lysine <=> [Dihydrolipoyllysine-residue acetyltransferase] S-acetyldihydrolipoyllysine + Thiamin diphosphate (R03270, EC 1.2.4.1). Catalysed by pyruvate dehydrogenase E1 component subunit alpha: PDA1; pyruvate dehydrogenase E1 component subunit beta: PDB1.
Step 3: [Dihydrolipoyllysine-residue acetyltransferase] S-acetyldihydrolipoyllysine <=> Acetyl-CoA + Enzyme N6-(dihydrolipoyl)lysine. Acetyl-CoA + Enzyme N6-(dihydrolipoyl)lysine <=> CoA + [Dihydrolipoyllysine-residue acetyltransferase] S-acetyldihydrolipoyllysine (R02569, EC 2.3.1.12). Catalysed by pyruvate dehydrogenase E2 component (dihydrolipoyllysine-residue acetyltransferase): LAT1 (QC763_302310).
  Alternative to steps 1-3: Pyruvate => Acetyl-CoA. Pyruvate + CoA + NAD+ <=> Acetyl-CoA + CO2 + NADH + H+ (R00209, EC 1.2.1.104). Catalysed by pyruvate dehydrogenase E1 component subunit alpha: PDA1; pyruvate dehydrogenase E1 component subunit beta: PDB1; dihydrolipoyl dehydrogenase: LPD1; pyruvate dehydrogenase E2 component (dihydrolipoyllysine-residue acetyltransferase): LAT1.
Step 4: Enzyme N6-(dihydrolipoyl)lysine <=> Enzyme N6-(lipoyl)lysine. Reaction R07618 (LPD1), as in step 3 of reaction sequence 1.

[Further reactions]
  Acetyl-CoA + Oxaloacetate <=> Citrate. ATP + Citrate + CoA <=> ADP + Orthophosphate + Acetyl-CoA + Oxaloacetate (R00352, EC 2.3.3.8). Catalysed by ATP citrate (pro-S)-lyase: acl1 (QC763_309290), acl2 (QC763_309300).
  Oxaloacetate => Phosphoenolpyruvate. ATP + Oxaloacetate <=> ADP + Phosphoenolpyruvate + CO2 (R00341, EC 4.1.1.49). Catalysed by phosphoenolpyruvate carboxykinase (ATP): PCK1 (QC763_403160).
  Pyruvate => Oxaloacetate. ATP + Pyruvate + HCO3- <=> ADP + Orthophosphate + Oxaloacetate (R00344, EC 6.4.1.1). Catalysed by pyruvate carboxylase: PYC1 (QC763_108330).

This pathway is Citrate cycle (TCA cycle) - Podospora pseudopauciseta.
KEGG pathway ppsp00020
Class: Metabolism > Carbohydrate metabolism

[Modules complete in this genome]
  Citrate cycle, first carbon oxidation, oxaloacetate => 2-oxoglutarate (M00010)
  Citrate cycle, second carbon oxidation, 2-oxoglutarate => oxaloacetate (M00011)
  Gluconeogenesis, oxaloacetate => fructose-6P (M00003)
  Pyruvate oxidation, pyruvate => acetyl-CoA (M00307)
